AMP biosynthesis via salvage pathway in Pandoraea communis

Class: Purine metabolism. Proteins placed by automatic annotation (unreviewed entries).

Sub-pathway: AMP from ADP
Step 1 of 1: adenylate kinase (EC 2.7.4.3). Genes: adk (PCO31111_01637, A0A5E4TX92)
  AMP + ATP = 2 ADP [RHEA:12973]

Sub-pathway: AMP from adenine
Step 1 of 1: adenine phosphoribosyltransferase (EC 2.4.2.7). Genes: apt (PCO31111_00266, A0A5E4S140)
  AMP + diphosphate = 5-phospho-alpha-D-ribose 1-diphosphate + adenine [RHEA:16609]
